Fatty acid biosynthesis in Pedobacter puniceus

Class: Lipid metabolism. Proteins placed by automatic annotation (unreviewed entries).

Member: beta-ketoacyl-[acyl-carrier-protein] synthase III (EC 2.3.1.180). Genes: fabH (GJJ64_09050, A0A7K0FNE0)
  malonyl-[ACP] + acetyl-CoA + H(+) = 3-oxobutanoyl-[ACP] + CO2 + CoA [RHEA:12080]
Member: 3-oxoacyl-[acyl-carrier-protein] reductase (EC 1.1.1.100). Genes: fabG (GJJ64_00090, A0A7K0FIF1)
  a (3R)-hydroxyacyl-[ACP] + NADP(+) = a 3-oxoacyl-[ACP] + NADPH + H(+) [RHEA:17397]
Member: beta-ketoacyl-[acyl-carrier-protein] synthase I (EC 2.3.1.41); beta-ketoacyl-[acyl-carrier-protein] synthase II (EC 2.3.1.179). Genes: fabF (GJJ64_09165, A0A7K0FPI6)
  a fatty acyl-[ACP] + malonyl-[ACP] + H(+) = a 3-oxoacyl-[ACP] + holo-[ACP] + CO2 [RHEA:22836]
  (9Z)-hexadecenoyl-[ACP] + malonyl-[ACP] + H(+) = 3-oxo-(11Z)-octadecenoyl-[ACP] + holo-[ACP] + CO2 [RHEA:55040]
Other members. Genes: acpP (GJJ64_09160, A0A7K0FMZ4), accB (GJJ64_09055, A0A7K0FN37)
